Organism: Kitasatospora cheerisanensis KCTC 2395. Proteins placed by automatic annotation (unreviewed entries).

Member: glucosamine-1-phosphate N-acetyltransferase (EC 2.3.1.157); UDP-N-acetylglucosamine diphosphorylase (EC 2.7.7.23). Genes: glmU (KCH_46310, A0A066YT36)
  alpha-D-glucosamine 1-phosphate + acetyl-CoA = N-acetyl-alpha-D-glucosamine 1-phosphate + CoA + H(+) [RHEA:13725]
  N-acetyl-alpha-D-glucosamine 1-phosphate + UTP + H(+) = UDP-N-acetyl-alpha-D-glucosamine + diphosphate [RHEA:13509]

Pathway: LPS lipid A biosynthesis (bacterial outer membrane biogenesis) in Kitasatospora cheerisanensis KCTC 2395.
